EMBL GEMs Planococcus rifietoensis M8: Pyrimidine metabolism
Organism: Planococcus rifietoensis M8
4 reactions and 3 genes.
The model file names no subsystems; reactions are grouped by the subsystem or pathway that their identifiers have in BiGG, VMH, KEGG or MetaCyc, so a group may be only a fragment of its pathway.

reaction | equation | compartment | EC | gene rule | PMID
DCMPDA: DCMP deaminase | DCMP + H+ + H2O ⇌ DUMP + Ammonium | cytosol | 3.5.4.12 | WP_058380948.1 | -
PYNP1: Pyrimidine-nucleoside phosphorylase (cytosine) | Cytosine + Alpha-D-Ribose 1-phosphate → Cytidine + Phosphate | cytosol | 2.4.2.2 | WP_058380527.1 | -
ITCY: ITP:cytidine 5'-phosphotransferase | Cytidine + ITP → CMP + H+ + IDP | cytosol | 2.7.1.48 | WP_058380962.1 | -
URIK3: Uridine kinase (ITP:Uridine) | ITP + Uridine → H+ + IDP + UMP | cytosol | 2.7.1.48 | WP_058380962.1 | -

Genes: WP_058380948.1, WP_058380962.1, WP_058380527.1